L-threonine biosynthesis in Choiromyces venosus 120613-1

Class: Amino-acid biosynthesis. Proteins placed by automatic annotation (unreviewed entries).

Sub-pathway: L-threonine from L-aspartate
Step 2 of 5: aspartate-semialdehyde dehydrogenase (EC 1.2.1.11). Genes: L873DRAFT_1788652 (A0A3N4JY64)
  L-aspartate 4-semialdehyde + phosphate + NADP(+) = 4-phospho-L-aspartate + NADPH + H(+) [RHEA:24284]
Step 3 of 5: homoserine dehydrogenase (EC 1.1.1.3). Genes: L873DRAFT_1760151 (A0A3N4K0A4)
  L-homoserine + NADP(+) = L-aspartate 4-semialdehyde + NADPH + H(+) [RHEA:15761]
Step 4 of 5: homoserine kinase (EC 2.7.1.39). Genes: L873DRAFT_1811776 (A0A3N4JD26)
  L-homoserine + ATP = O-phospho-L-homoserine + ADP + H(+) [RHEA:13985]

Not placed at a step:
Other members. Genes: L873DRAFT_1840957 (A0A3N4JZB7)
